Path2Models BMID000000141186: Carbon fixation pathways in prokaryotes
Organism: Listeria innocua serovar 6a (strain CLIP 11262)
21 reactions and 30 genes.
The model assigns no subsystems; reactions are grouped by the KEGG pathway of their KEGG reaction, so a group may be only a fragment of its pathway. Arrows are two-way because the pipeline did not curate directions.

1. isocitrate hydro-lyase (cis-aconitate-forming), EC 4.2.1.3
   H2O + cis-aconitate(3-) <=> isocitrate(3-)  (intracellular)
   Genes: acnA [lin1682]

2. Isocitrate:NADP+ oxidoreductase (decarboxylating), EC 1.1.1.42
   CO(2) + 2-oxoglutarate + NADPH <=> NADP(+) + isocitrate(3-)  (intracellular)
   Genes: icd [lin1601]

3. 3-oxopropanoate:NADP+ oxidoreductase (CoA-malonylating), EC 1.2.1.-, 1.2.1.18, 1.2.1.75
   H(+) + malonyl-CoA(5-) + NADPH <=> CoA + 3-oxopropanoate + NADP(+)  (intracellular)
   Genes: iolA [lin0401]

4. 5,10-methylenetetrahydrofolate:NADP+ oxidoreductase, EC 1.5.1.5
   (6R)-5,10-methylenetetrahydrofolate + NADP(+) <=> (6R)-5,10-methenyltetrahydrofolate + NADPH  (intracellular)
   Genes: folD [lin1397]

5. 5,10-Methenyltetrahydrofolate 5-hydrolase (decyclizing), EC 3.5.4.9, 6.3.4.3
   H2O + (6R)-5,10-methenyltetrahydrofolate <=> H(+) + 10-formyltetrahydrofolate(2-)  (intracellular)
   Genes: folD [lin1397]

6. Formate:tetrahydrofolate ligase (ADP-forming), EC 3.5.4.9, 6.3.4.3
   ATP + formate + (6S)-5,6,7,8-tetrahydrofolate <=> 10-formyltetrahydrofolate(2-) + ADP + phosphate  (intracellular)
   Genes: LIN_RS10245 [lin1990] or purH [lin1877] or purN [lin1878]

7. formate:NADP+ oxidoreductase, EC 1.2.1.2, 1.2.1.43
   formate + NADP(+) <=> CO(2) + NADPH  (intracellular)
   Genes: fdhF [lin2731]

8. pyruvate:ferredoxin 2-oxidoreductase (CoA-acetylating), EC 1.2.7.-, 1.2.7.1
   H(+) + CO(2) + reduced ferredoxin + acetyl-CoA(4-) <=> CoA + oxidized ferredoxin + pyruvate  (intracellular)
   Genes: pdhA [lin1044] or LIN_RS05335 [lin1045] or LIN_RS05340 [lin1046] or lpdA [lin1047] or lpdA [lin1408] or pflB [lin1443] or pflB [lin2031] or nifJ [lin0824]

9. 2-oxoglutarate:ferredoxin oxidoreductase (decarboxylating), EC 1.2.7.3
   2 H(+) + CO(2) + 2 reduced ferredoxin + succinyl-CoA(5-) <=> CoA + 2 oxidized ferredoxin + 2-oxoglutarate  (intracellular)
   Genes: lpdA [lin1047] or lpdA [lin1408]

10. Pyruvate:carbon-dioxide ligase (ADP-forming), EC 6.4.1.1
   pyruvate + ATP + bicarbonate <=> H(+) + oxaloacetate + ADP + phosphate  (intracellular)
   Genes: LIN_RS05410 [lin1060]

11. acetyl-CoA:oxaloacetate C-acetyltransferase [(pro-S)-carboxymethyl-forming, ADP-phosphorylating], EC 2.3.3.8, 4.1.3.6
   CoA + citrate + ATP <=> acetyl-CoA(4-) + oxaloacetate + ADP + phosphate  (intracellular)
   Genes: citZ [lin1602]

12. Acetate:CoA ligase (AMP-forming), EC 6.2.1.1
   diphosphate(3-) + AMP + acetyl-CoA(4-) <=> CoA + acetate + ATP  (intracellular)
   Genes: mbcS [lin2868]

13. ATP:acetate phosphotransferase, EC 2.7.2.1, 2.7.2.15
   acetyl phosphate(2-) + ADP <=> acetate + ATP  (intracellular)
   Genes: LIN_RS05770 [lin1132] or LIN_RS08225 [lin1616]

14. Acetyl-CoA:acetyl-CoA C-acetyltransferase, EC 2.3.1.16, 2.3.1.9
   CoA + acetoacetyl-CoA(4-) <=> 2 acetyl-CoA(4-)  (intracellular)
   Genes: LIN_RS07410 [lin1453]

15. acetyl-CoA:phosphate acetyltransferase, EC 2.3.1.8
   CoA + acetyl phosphate(2-) <=> acetyl-CoA(4-) + phosphate  (intracellular)
   Genes: pta [lin2207]

16. Acetyl-CoA:carbon-dioxide ligase (ADP-forming), EC 6.4.1.2
   H(+) + malonyl-CoA(5-) + ADP + phosphate <=> acetyl-CoA(4-) + ATP + bicarbonate  (intracellular)
   Genes: accB [lin1393] or accC [lin1394] or LIN_RS08180 [lin1607] or accD [lin1608]

17. ATP:pyruvate,phosphate phosphotransferase, EC 2.7.9.1
   pyruvate + ATP + phosphate <=> H(+) + diphosphate(3-) + AMP + phosphoenolpyruvate  (intracellular)
   Genes: ppdK [lin1981]

18. ATP:pyruvate,water phosphotransferase, EC 2.7.9.2
   H2O + pyruvate + ATP <=> 2 H(+) + AMP + phosphoenolpyruvate + phosphate  (intracellular)
   Genes: lin0432 or pyk [lin1605]

19. citrate hydro-lyase (cis-aconitate-forming), EC 4.2.1.3, 4.2.1.4
   H2O + cis-aconitate(3-) <=> citrate  (intracellular)
   Genes: acnA [lin1682]

20. Succinate:(acceptor) oxidoreductase, EC 1.3.5.1, 1.3.99.1
   H(+) + succinate(2-) + FAD <=> H(+) + FADH2 + fumarate(2-)  (intracellular)
   Genes: LIN_RS01965 [lin0374]

21. (S)-malate hydro-lyase (fumarate-forming), EC 4.2.1.2
   H2O + fumarate(2-) <=> (S)-malate  (intracellular)
   Genes: fumC [lin2328]